Organism: Carica papaya
Source: PlantRegMap
Method: promoter scan with the factor's binding motif, no further support

Genes with the motif in their promoter (280):
gevm.TU.contig_32484.1, evm.TU.supercontig_33.49, evm.TU.supercontig_87.78, evm.TU.contig_39883, evm.TU.supercontig_65.153, evm.TU.supercontig_116.22, evm.TU.supercontig_48.37, evm.TU.supercontig_71.37, evm.TU.supercontig_5.310, evm.TU.supercontig_70.109, evm.TU.supercontig_119.85, evm.TU.supercontig_46.161, evm.TU.supercontig_10.272, evm.TU.supercontig_135.20, evm.TU.supercontig_12.203, evm.TU.supercontig_33.10, evm.TU.supercontig_171.2, evm.TU.supercontig_4224.1, evm.TU.supercontig_178.2, evm.TU.supercontig_66.3, evm.TU.supercontig_42.146, evm.TU.supercontig_74.34, evm.TU.supercontig_94.8, evm.TU.supercontig_200.29, evm.TU.supercontig_18.212,
evm.TU.supercontig_0.118, evm.TU.supercontig_48.206, evm.TU.supercontig_37.169, evm.TU.supercontig_90.17, evm.TU.supercontig_3.80, evm.TU.supercontig_17.231, evm.TU.supercontig_0.202, gevm.TU.contig_30825.2, evm.TU.supercontig_56.108, evm.TU.supercontig_104.13, evm.TU.supercontig_129.65, evm.TU.supercontig_103.98, evm.TU.supercontig_11.30, evm.TU.supercontig_306.1, evm.TU.supercontig_5.291, evm.TU.supercontig_48.139, evm.TU.contig_33195, evm.TU.supercontig_44.2, evm.TU.supercontig_64.163, evm.TU.supercontig_116.32, evm.TU.supercontig_43.85, evm.TU.supercontig_112.61, evm.TU.supercontig_31.102, evm.TU.supercontig_47.90, evm.TU.supercontig_160.13,
evm.TU.supercontig_6.242, evm.TU.supercontig_18.11, evm.TU.supercontig_34.150, evm.TU.supercontig_215.1, evm.TU.supercontig_0.106, evm.TU.supercontig_16.42, evm.TU.supercontig_42.50, evm.TU.supercontig_121.24, evm.TU.supercontig_81.94, evm.TU.supercontig_47.66, evm.TU.supercontig_108.38, gevm.TU.contig_32581.2, evm.TU.supercontig_48.36, evm.TU.supercontig_12.146, evm.TU.supercontig_121.18, evm.TU.contig_33437, gevm.TU.contig_28428.2, evm.TU.supercontig_146.15, evm.TU.supercontig_29.98, evm.TU.supercontig_8.253, evm.TU.contig_39409, evm.TU.supercontig_208.3, evm.TU.supercontig_163.26, evm.TU.supercontig_66.121, evm.TU.supercontig_86.74,
evm.TU.supercontig_10.10, evm.TU.supercontig_4650.1, evm.TU.supercontig_0.99, evm.TU.supercontig_28.87, evm.TU.contig_39681, evm.TU.supercontig_80.35, evm.TU.supercontig_20.16, evm.TU.supercontig_832.3, evm.TU.supercontig_29.29, evm.TU.supercontig_128.64, evm.TU.supercontig_9.207, evm.TU.supercontig_19.214, evm.TU.supercontig_2.35, evm.TU.supercontig_103.94, evm.TU.contig_37522, evm.TU.supercontig_47.65, evm.TU.supercontig_116.70, evm.TU.supercontig_171.35, evm.TU.supercontig_19.176, evm.TU.supercontig_56.46, evm.TU.supercontig_29.54, evm.TU.supercontig_42.17, evm.TU.contig_28290, evm.TU.supercontig_72.43, evm.TU.supercontig_496.1,
evm.TU.supercontig_62.90, evm.TU.supercontig_77.31, evm.TU.supercontig_6.326, evm.TU.supercontig_119.34, evm.TU.supercontig_55.185, evm.TU.supercontig_108.13, evm.TU.supercontig_84.98, evm.TU.supercontig_284.9, evm.TU.supercontig_131.71, evm.TU.contig_41482, evm.TU.supercontig_19.69, evm.TU.supercontig_1.230, evm.TU.contig_44236, evm.TU.supercontig_9.154, evm.TU.supercontig_78.8, evm.TU.contig_45708, evm.TU.supercontig_81.3, evm.TU.supercontig_163.5, evm.TU.supercontig_250.3, evm.TU.supercontig_106.6, evm.TU.supercontig_2.235, evm.TU.supercontig_172.12, evm.TU.supercontig_1018.1, evm.TU.supercontig_32.75, evm.TU.supercontig_1205.2,
evm.TU.supercontig_60.57, evm.TU.contig_43412, evm.TU.supercontig_137.13, evm.TU.supercontig_3.76, evm.TU.supercontig_7.205, evm.TU.supercontig_54.29, evm.TU.supercontig_33.141, evm.TU.supercontig_49.91, evm.TU.supercontig_86.2, evm.TU.supercontig_347.6, evm.TU.supercontig_27.256, gevm.TU.contig_29544.2, evm.TU.contig_44657, evm.TU.supercontig_44.92, evm.TU.supercontig_47.25, evm.TU.supercontig_50.162, evm.TU.supercontig_159.8, evm.TU.contig_34071, evm.TU.supercontig_15.142, evm.TU.supercontig_18.207, evm.TU.supercontig_5.154, evm.TU.supercontig_119.21, evm.TU.supercontig_276.6, evm.TU.supercontig_29.150, evm.TU.supercontig_157.35,
evm.TU.supercontig_78.40, evm.TU.supercontig_89.10, evm.TU.contig_44905, evm.TU.supercontig_496.2, evm.TU.supercontig_33.136, evm.TU.supercontig_15.55, evm.TU.supercontig_3.391, evm.TU.supercontig_3.37, evm.TU.supercontig_139.64, evm.TU.supercontig_99.41, evm.TU.supercontig_76.54, evm.TU.supercontig_1008.4, evm.TU.supercontig_6.325, evm.TU.supercontig_22.16, evm.TU.supercontig_137.31, evm.TU.supercontig_30.40, evm.TU.supercontig_391.4, gevm.TU.contig_35554.2, evm.TU.supercontig_196.14, evm.TU.supercontig_83.39, evm.TU.supercontig_116.90, evm.TU.contig_35551, evm.TU.supercontig_7.63, evm.TU.supercontig_3.159, evm.TU.supercontig_7.74,
evm.TU.supercontig_38.13, evm.TU.supercontig_14.215, evm.TU.supercontig_184.4, evm.TU.supercontig_157.55, evm.TU.supercontig_100.10, evm.TU.supercontig_61.22, evm.TU.supercontig_709.1, evm.TU.supercontig_131.15, evm.TU.supercontig_1366.2, evm.TU.supercontig_106.76, evm.TU.supercontig_32.59, evm.TU.supercontig_146.36, evm.TU.supercontig_5.275, evm.TU.supercontig_187.21, evm.TU.supercontig_76.15, evm.TU.supercontig_64.3, evm.TU.contig_35483, evm.TU.supercontig_107.66, evm.TU.supercontig_91.39, evm.TU.supercontig_21.159, evm.TU.supercontig_91.40, evm.TU.supercontig_222.18, evm.TU.supercontig_864.1, evm.TU.supercontig_5.328, evm.TU.supercontig_52.135,
evm.TU.supercontig_301.2, evm.TU.contig_30056, evm.TU.supercontig_3.98, evm.TU.supercontig_92.74, evm.TU.supercontig_68.28, evm.TU.contig_33100, evm.TU.supercontig_3.470, evm.TU.supercontig_2282.1, evm.TU.supercontig_96.49, evm.TU.supercontig_168.10, evm.TU.supercontig_151.44, evm.TU.supercontig_169.26, evm.TU.contig_37163, evm.TU.supercontig_11.79, evm.TU.supercontig_71.29, gevm.TU.contig_29666.1, evm.TU.supercontig_1.195, evm.TU.supercontig_60.54, evm.TU.supercontig_4.178, evm.TU.supercontig_126.3, evm.TU.supercontig_2.236, evm.TU.supercontig_173.1, evm.TU.supercontig_180.25, evm.TU.supercontig_121.7, evm.TU.supercontig_14.201,
evm.TU.supercontig_344.2, evm.TU.supercontig_71.1, evm.TU.supercontig_17.2, evm.TU.supercontig_19.171, evm.TU.supercontig_75.75, evm.TU.supercontig_9.233, evm.TU.contig_38753, evm.TU.supercontig_88.13, evm.TU.contig_35335, evm.TU.supercontig_139.51, evm.TU.contig_34181, evm.TU.supercontig_26.259, evm.TU.supercontig_1763.1, evm.TU.supercontig_272.1, evm.TU.supercontig_169.20, evm.TU.supercontig_390.8, evm.TU.supercontig_26.36, evm.TU.supercontig_26.53, evm.TU.supercontig_96.31, evm.TU.supercontig_72.66, evm.TU.supercontig_19.213, evm.TU.supercontig_104.48, evm.TU.supercontig_112.1, evm.TU.supercontig_189.27, evm.TU.supercontig_49.23,
evm.TU.supercontig_8.238, gevm.TU.contig_26343.3, evm.TU.supercontig_44.86, evm.TU.contig_37170, evm.TU.supercontig_46.184, evm.TU.supercontig_52.107, evm.TU.supercontig_50.112, evm.TU.supercontig_39.6, evm.TU.supercontig_3.440, evm.TU.supercontig_115.43, evm.TU.supercontig_7.128, evm.TU.supercontig_6.30, evm.TU.supercontig_91.51, evm.TU.supercontig_60.11, evm.TU.supercontig_3084.1, evm.TU.supercontig_25.140, evm.TU.supercontig_93.13, evm.TU.supercontig_42.29, evm.TU.supercontig_81.51, evm.TU.supercontig_504.1, evm.TU.supercontig_173.19, evm.TU.supercontig_4.143, evm.TU.supercontig_189.36, evm.TU.supercontig_64.18, evm.TU.supercontig_423.7,
evm.TU.supercontig_13.83, evm.TU.supercontig_16.43, evm.TU.supercontig_23.83, evm.TU.supercontig_90.14, evm.TU.supercontig_672.1

Regulon: evm.TU.supercontig_160.33 targets
